A KEGG organism pathway
Organism: Strigops habroptila (Kakapo) (Eukaryotes > Animals > Birds > Psittaciformes)
Projected from a reference pathway through KEGG orthologs, so not all of it need apply to this organism.

## Reaction sequence 1
(1) L-Glutamate => gamma-L-Glutamyl-L-cysteine. ATP + L-Glutamate + L-Cysteine <=> ADP + Orthophosphate + gamma-L-Glutamyl-L-cysteine (R00894, EC 6.3.2.2). Catalysed by glutamate---cysteine ligase catalytic subunit: GCLC (115609325); glutamate---cysteine ligase regulatory subunit: GCLM (115612254).
(2) gamma-L-Glutamyl-L-cysteine => Glutathione. ATP + gamma-L-Glutamyl-L-cysteine + Glycine <=> ADP + Orthophosphate + Glutathione (R00497, EC 6.3.2.3). Catalysed by glutathione synthase: GSS (115614971).

## Further reactions
gamma-L-Glutamyl-L-cysteine => L-Cysteine + 5-Oxoproline. gamma-L-Glutamyl-L-cysteine <=> 5-Oxoproline + L-Cysteine (R02743, EC 4.3.2.9). Catalysed by gamma-glutamylcyclotransferase: GGCT (115613484).
5-Oxoproline => L-Glutamate. ATP + 5-Oxoproline + 2 H2O <=> ADP + Orthophosphate + L-Glutamate (R00251, EC 3.5.2.9). Catalysed by 5-oxoprolinase (ATP-hydrolysing): OPLAH (115608428).
NADPH + Glutathione disulfide => NADP+ + Glutathione. 2 Glutathione + NADP+ <=> Glutathione disulfide + NADPH + H+ (R00115, EC 1.8.1.7). Catalysed by glutathione reductase (NADPH): GSR (115605251).
Glutathione => Glutathione disulfide. Hydrogen peroxide + 2 Glutathione <=> Glutathione disulfide + 2 H2O (R00274, EC 1.11.1.9). Catalysed by glutathione peroxidase: GPX8 (115600974), GPX2 (115607001), GPX7 (115611542), GPX1 (115614456), GPX3 (115615454).
Glutathione => Cys-Gly + L-Glutamate. Glutathione + H2O <=> Cys-Gly + L-Glutamate (R00494, EC 3.4.19.13). Catalysed by gamma-glutamyltranspeptidase / glutathione hydrolase: GGT7 (115615300); gamma-glutamyltranspeptidase / glutathione hydrolase / leukotriene-C4 hydrolase: GGT1 (115614474), GGT5 (115614475).
Cys-Gly => Glycine + L-Cysteine. Cys-Gly + H2O <=> L-Cysteine + Glycine (R00899, EC 3.4.11.1, 3.4.11.2). Catalysed by aminopeptidase N: ANPEP (115612945); cytosol aminopeptidase: LAP3 (115610983).
Glutathione + L-Amino acid => (5-L-Glutamyl)-L-amino acid + Cys-Gly. Glutathione + L-Amino acid <=> Cys-Gly + (5-L-Glutamyl)-L-amino acid (R01262, EC 2.3.2.2). Catalysed by gamma-glutamyltranspeptidase / glutathione hydrolase: GGT7; gamma-glutamyltranspeptidase / glutathione hydrolase / leukotriene-C4 hydrolase: GGT1, GGT5.
(5-L-Glutamyl)-L-amino acid <=> 5-Oxoproline + L-Amino acid (R03749, EC 4.3.2.9). Catalysed by gamma-glutamylcyclotransferase: GGCT.
Glutathione => Glutathione disulfide. Insulin + 2 Glutathione <=> Reduced insulin + Glutathione disulfide (R02824, EC 1.8.4.2). Catalysed by protein-disulfide reductase (glutathione): TXNDC12 (115612113).
Glutathione => Glutathione disulfide. Lipid hydroperoxide + 2 Glutathione <=> Lipid + Glutathione disulfide + 2 H2O (R03167, EC 1.11.1.12). Catalysed by phospholipid-hydroperoxide glutathione peroxidase: GPX4 (115618028).
RX + Glutathione => R-S-Glutathione. RX + Glutathione <=> Halide + R-S-Glutathione (R03522, EC 2.5.1.18). Catalysed by glutathione S-transferase: 115602190, 115602272, MGST1 (115605216), 115608223, 115610140, 115610141, 115610143, 115610144, 115610145, MGST2 (115610282), MGST3 (115611884), 115614071, 115614072; prostaglandin-H2 D-isomerase / glutathione transferase: HPGDS (115610580); glutathione S-transferase kappa 1: GSTK1 (115601565); glutathione transferase: LANCL1 (115608652).
R-S-Glutathione => R-S-Cysteinylglycine + L-Glutamate. R-S-Glutathione + H2O <=> R-S-Cysteinylglycine + L-Glutamate (R03916, EC 2.3.2.2). Catalysed by gamma-glutamyltranspeptidase / glutathione hydrolase: GGT7; gamma-glutamyltranspeptidase / glutathione hydrolase / leukotriene-C4 hydrolase: GGT1, GGT5.
R-S-Cysteinylglycine => S-Substituted L-cysteine + Glycine. R-S-Cysteinylglycine + H2O <=> S-Substituted L-cysteine + Glycine (R04951, EC 3.4.11.1, 3.4.11.2). Catalysed by aminopeptidase N: ANPEP; cytosol aminopeptidase: LAP3.
Glutathione => Glutathione disulfide. Protein dithiol + Glutathione disulfide <=> Protein disulfide + 2 Glutathione (R03915, EC 1.8.4.2). Catalysed by protein-disulfide reductase (glutathione): TXNDC12.
Glutathione <=> Cys-Gly + 5-Oxoproline (R11861, EC 4.3.2.7). Catalysed by glutathione-specific gamma-glutamylcyclotransferase: CHAC1 (115606171), CHAC2 (115609637).
Glutathione => Glutathione disulfide. 2 Glutathione + ROOH <=> Glutathione disulfide + H2O + ROH (R12578, EC 1.11.1.27). Catalysed by peroxiredoxin 6: PRDX6 (115611218).
Spermidine => Spermine. S-Adenosylmethioninamine + Spermidine <=> 5'-Methylthioadenosine + Spermine (R02869, EC 2.5.1.22). Catalysed by spermine synthase: SMS (115603761).
Tryparedoxin => Tryparedoxin disulfide. 2'-Deoxyribonucleoside diphosphate + Tryparedoxin disulfide + H2O <=> Ribonucleoside diphosphate + Tryparedoxin (R08363, EC 1.17.4.1). Catalysed by ribonucleoside-diphosphate reductase subunit M1: RRM1 (115604317); ribonucleoside-diphosphate reductase subunit M2: RRM2 (115609859), RRM2B (115614394).
Trypanothione => Trypanothione disulfide. 2'-Deoxyribonucleoside diphosphate + Trypanothione disulfide + H2O <=> Ribonucleoside diphosphate + Trypanothione (R08364, EC 1.17.4.1). Catalysed by ribonucleoside-diphosphate reductase subunit M1: RRM1; ribonucleoside-diphosphate reductase subunit M2: RRM2, RRM2B.
NADP+ => NADPH. Isocitrate + NADP+ <=> 2-Oxoglutarate + CO2 + NADPH + H+ (R00267, EC 1.1.1.42). Catalysed by isocitrate dehydrogenase: IDH1 (115608747), IDH2 (115612947).
NADP+ => NADPH. 6-Phospho-D-gluconate + NADP+ <=> D-Ribulose 5-phosphate + CO2 + NADPH + H+ (R01528, EC 1.1.1.44). Catalysed by 6-phosphogluconate dehydrogenase: PGD (115617391).
NADP+ => NADPH. beta-D-Glucose 6-phosphate + NADP+ <=> D-Glucono-1,5-lactone 6-phosphate + NADPH + H+ (R02736, EC 1.1.1.363, 1.1.1.49). Catalysed by glucose-6-phosphate 1-dehydrogenase: 115602836, G6PD (115602873).
L-Ornithine => Putrescine. L-Ornithine <=> Putrescine + CO2 (R00670, EC 4.1.1.17). Catalysed by ornithine decarboxylase: ODC1 (115609677).
Putrescine => Spermidine. S-Adenosylmethioninamine + Putrescine <=> 5'-Methylthioadenosine + Spermidine (R01920, EC 2.5.1.16). Catalysed by spermidine synthase: SRM (115617379).
Cadaverine => Aminopropylcadaverine. S-Adenosylmethioninamine + Cadaverine <=> 5'-Methylthioadenosine + Aminopropylcadaverine (R08359, EC 2.5.1.16). Catalysed by spermidine synthase: SRM.

Name of this pathway: Glutathione metabolism - Strigops habroptila (Kakapo)
KEGG pathway shab00480
Class: Metabolism > Metabolism of other amino acids

## Modules complete in this genome
Glutathione biosynthesis, glutamate => glutathione (M00118)
